A KEGG organism pathway
Organism: Cutaneotrichosporon cavernicola (Eukaryotes > Fungi > Basidiomycetes > Tremellomycetes)
Genes are placed on KEGG's reference pathway by orthology. The organism may not use every step.

Reaction sequence 1:
Step 1: L-Glutamate => 4-Aminobutanoate. L-Glutamate <=> 4-Aminobutanoate + CO2 (R00261, EC 4.1.1.15). Catalysed by glutamate decarboxylase: GAD1 (CcaHIS019_0408150).
Step 2: 4-Aminobutanoate <=> Succinate semialdehyde. 4-Aminobutanoate + 2-Oxoglutarate <=> Succinate semialdehyde + L-Glutamate (R01648, EC 2.6.1.19). Catalysed by 4-aminobutyrate aminotransferase: CcaverHIS019_0401140 (CcaHIS019_0401140); 4-aminobutyrate aminotransferase / (S)-3-amino-2-methylpropionate transaminase: UGA1 (CcaHIS019_0209780).
Step 3: Succinate semialdehyde => Succinate. Succinate semialdehyde + NAD+ + H2O <=> Succinate + NADH + H+ (R00713, EC 1.2.1.16). Catalysed by succinate-semialdehyde dehydrogenase / glutarate-semialdehyde dehydrogenase: CcaverHIS019_0106800 (CcaHIS019_0106800), CcaverHIS019_0410210 (CcaHIS019_0410210). Alternatively: Succinate semialdehyde + NADP+ + H2O <=> Succinate + NADPH + H+ (R00714, EC 1.2.1.16, 1.2.1.79). Catalysed by succinate-semialdehyde dehydrogenase / glutarate-semialdehyde dehydrogenase: CcaverHIS019_0106800, CcaverHIS019_0410210.

Reaction sequence 2 (genes listed for only part of it):
Step 1: Acetyl-CoA <=> Acetoacetyl-CoA. 2 Acetyl-CoA <=> CoA + Acetoacetyl-CoA (R00238, EC 2.3.1.9). Catalysed by acetyl-CoA C-acetyltransferase: CcaverHIS019_0703740 (CcaHIS019_0703740).
Step 2: Acetoacetyl-CoA + Acetyl-CoA => (S)-3-Hydroxy-3-methylglutaryl-CoA. (S)-3-Hydroxy-3-methylglutaryl-CoA + CoA <=> Acetyl-CoA + H2O + Acetoacetyl-CoA (R01978, EC 2.3.3.10). Catalysed by hydroxymethylglutaryl-CoA synthase: ERG13 (CcaHIS019_0207980).
Step 3: (S)-3-Hydroxy-3-methylglutaryl-CoA => Acetoacetate + Acetyl-CoA. (S)-3-Hydroxy-3-methylglutaryl-CoA <=> Acetyl-CoA + Acetoacetate (R01360, EC 4.1.3.4). Catalysed by hydroxymethylglutaryl-CoA lyase: CcaverHIS019_0211420 (CcaHIS019_0211420).
Step 4: Acetoacetate <=> (R)-3-Hydroxybutanoate. Reaction R01361. No gene is listed for this step.
Step 5: From the product of step 3: Acetoacetate => Acetone. Reaction R01366. No gene is listed for this step.

Further reactions:
Acetoacetate <=> Acetoacetyl-CoA. Succinyl-CoA + Acetoacetate <=> Succinate + Acetoacetyl-CoA (R00410, EC 2.8.3.5). Catalysed by 3-oxoacid CoA-transferase: CcaverHIS019_0605110 (CcaHIS019_0605110), CcaverHIS019_0605240 (CcaHIS019_0605240), CcaverHIS019_0205510 (CcaHIS019_0205510).
Acetoacetate => Acetoacetyl-CoA. ATP + Acetoacetate + CoA <=> AMP + Diphosphate + Acetoacetyl-CoA (R01357, EC 6.2.1.16). Catalysed by acetoacetyl-CoA synthetase: CcaverHIS019_0105320 (CcaHIS019_0105320), CcaverHIS019_0212670 (CcaHIS019_0212670).
Pyruvate => (S)-2-Acetolactate. (S)-2-Acetolactate + CO2 <=> 2 Pyruvate (R00226, EC 2.2.1.6). Catalysed by acetolactate synthase I/II/III large subunit: CcaverHIS019_0600170 (CcaHIS019_0600170), ILV2 (CcaHIS019_0601140); acetolactate synthase I/III small subunit: ILV6 (CcaHIS019_0603380).
Crotonoyl-CoA <=> (S)-3-Hydroxybutanoyl-CoA. (S)-3-Hydroxybutanoyl-CoA <=> Crotonoyl-CoA + H2O (R03026, EC 4.2.1.17). Catalysed by enoyl-CoA hydratase: CcaverHIS019_0204610 (CcaHIS019_0204610).
(S)-3-Hydroxybutanoyl-CoA <=> Acetoacetyl-CoA. (S)-3-Hydroxybutanoyl-CoA + NAD+ <=> Acetoacetyl-CoA + NADH + H+ (R01975, EC 1.1.1.35). Catalysed by 3-hydroxyacyl-CoA dehydrogenase: CcaverHIS019_0305870 (CcaHIS019_0305870), CcaverHIS019_0309980 (CcaHIS019_0309980), CcaverHIS019_0312380 (CcaHIS019_0312380).
(S)-3-Hydroxybutanoyl-CoA <=> Acetoacetyl-CoA. (S)-3-Hydroxybutanoyl-CoA + NADP+ <=> Acetoacetyl-CoA + NADPH + H+ (R01976, EC 1.1.1.157). Catalysed by 3-hydroxybutyryl-CoA dehydrogenase: CcaverHIS019_0305890 (CcaHIS019_0305890), CcaverHIS019_0403160 (CcaHIS019_0403160).
2-Oxoglutarate => 2-Hydroxyglutarate. 2-Hydroxyglutarate + FAD <=> 2-Oxoglutarate + FADH2 (R03534, EC 1.1.99.2). Catalysed by 2-hydroxyglutarate dehydrogenase: CcaverHIS019_0107690 (CcaHIS019_0107690).

The pathway described above: Butanoate metabolism - Cutaneotrichosporon cavernicola
KEGG pathway ccac00650
Class: Metabolism > Carbohydrate metabolism

Modules complete in this genome:
GABA (gamma-Aminobutyrate) shunt (M00027)
